Lysine degradation - Nocardia asteroides
KEGG pathway nad00310
Organism: Nocardia asteroides (Prokaryotes > Bacteria > Actinomycetota > Nocardia)
Derived from the reference map by orthology, which does not show that the pathway is active here.
Class: Metabolism > Amino acid metabolism

Reactions
  5-Oxopentanoate <=> Glutarate. 5-Oxopentanoate + NAD+ + H2O <=> Glutarate + NADH + H+ (R02401, EC 1.2.1.20). Catalysed by succinate-semialdehyde dehydrogenase / glutarate-semialdehyde dehydrogenase: gabD2_1 (NCTC11293_00228), gabD_1 (NCTC11293_01534), gabD2_3 (NCTC11293_04558), gabD_4 (NCTC11293_06371).
  (S)-2-Hydroxyglutarate => 2-Oxoglutarate. (S)-2-Hydroxyglutarate + Quinone <=> 2-Oxoglutarate + Hydroquinone (R12217, EC 1.1.5.13). Catalysed by (S)-2-hydroxyglutarate dehydrogenase: lhgO (NCTC11293_00702).
  Glutaryl-CoA => Crotonoyl-CoA. Glutaryl-CoA + Electron-transferring flavoprotein <=> Crotonoyl-CoA + Reduced electron-transferring flavoprotein + CO2 (R02488, EC 1.3.8.6). Catalysed by glutaryl-CoA dehydrogenase: NCTC11293_06181.
  Crotonoyl-CoA => (S)-3-Hydroxybutanoyl-CoA. (S)-3-Hydroxybutanoyl-CoA <=> Crotonoyl-CoA + H2O (R03026, EC 4.2.1.17). Catalysed by enoyl-CoA hydratase: echA8_4 (NCTC11293_01921), echA8_6 (NCTC11293_04091), NCTC11293_05574; 3-hydroxyacyl-CoA dehydrogenase / enoyl-CoA hydratase / 3-hydroxybutyryl-CoA epimerase: fadB_1 (NCTC11293_01030), fadJ (NCTC11293_04089).
  (S)-3-Hydroxybutanoyl-CoA <=> Acetoacetyl-CoA. (S)-3-Hydroxybutanoyl-CoA + NAD+ <=> Acetoacetyl-CoA + NADH + H+ (R01975, EC 1.1.1.35). Catalysed by 3-hydroxyacyl-CoA dehydrogenase: paaH_2 (NCTC11293_05196); 3-hydroxyacyl-CoA dehydrogenase / enoyl-CoA hydratase / 3-hydroxybutyryl-CoA epimerase: fadB_1, fadJ.
  Acetoacetyl-CoA => Acetyl-CoA. 2 Acetyl-CoA <=> CoA + Acetoacetyl-CoA (R00238, EC 2.3.1.9). Catalysed by acetyl-CoA C-acetyltransferase: fadI_1 (NCTC11293_00505), NCTC11293_00666, fadA_2 (NCTC11293_01029), pcaF_1 (NCTC11293_01261), fadA_3 (NCTC11293_01278), NCTC11293_01282, NCTC11293_01962, thlA_1 (NCTC11293_03263), bktB (NCTC11293_03312), fadA_5 (NCTC11293_04090), thlA_2 (NCTC11293_06195).
  Enzyme N6-(dihydrolipoyl)lysine => Enzyme N6-(lipoyl)lysine. Enzyme N6-(dihydrolipoyl)lysine + NAD+ <=> Enzyme N6-(lipoyl)lysine + NADH + H+ (R07618, EC 1.8.1.4). Catalysed by dihydrolipoyl dehydrogenase: lpd (NCTC11293_00201).
  L-3-Aminobutyryl-CoA => Crotonoyl-CoA. L-3-Aminobutyryl-CoA <=> Crotonoyl-CoA + Ammonia (R03030, EC 4.3.1.14). Catalysed by 3-aminobutyryl-CoA ammonia-lyase: NCTC11293_03485.
  4-Trimethylammoniobutanal => 4-Trimethylammoniobutanoate. 4-Trimethylammoniobutanal + NAD+ + H2O <=> 4-Trimethylammoniobutanoate + NADH + H+ (R03283, EC 1.2.1.3). Catalysed by aldehyde dehydrogenase (NAD+): NCTC11293_00527, NCTC11293_04149, NCTC11293_06310.
